ecModel (Yeast-Species-GEMs, ec_Lachancea_thermotolerans_GEM), a genome-scale metabolic model of Lachancea thermotolerans: subsystems with one or two reactions

Cell cycle - yeast
1. acid phosphatase (secreted) (r_0116), EC 3.1.3.2
   FMN + H2O => phosphate + riboflavin  (extracellular)
   Genes: C5DDE6_LACTC or C5DFV5_LACTC

Atrazine degradation
1. urea carboxylase (r_1075), EC 3.5.1.54, 6.3.4.6
   ATP + bicarbonate + urea => ADP + H+ + phosphate + urea-1-carboxylic acid  (cytoplasm)
   Genes: C5DIF3_LACTC
2. allophanate hydrolase (r_0191), EC 3.5.1.54, 6.3.4.6
   3 H+ + H2O + urea-1-carboxylic acid => 2 ammonium + 2 CO2  (cytoplasm)
   Genes: C5DIF3_LACTC

Various types of N-glycan biosynthesis
1. alpha 1,2-mannosyltransferase (r_0192), EC 2.4.1.-
   beta-D-mannosyldiacetylchitobiosyldiphosphodolichol + GDP-alpha-D-mannose => alpha-D-mannosyl-beta-D-mannosyldiacetylchitobiosyldiphosphodolichol + GDP + H+  (Golgi)
   Genes: C5DIF6_LACTC or C5DID8_LACTC or C5DKK9_LACTC or C5DMQ1_LACTC or C5DMD4_LACTC
2. beta-1,4 mannosyltransferase (r_0228), EC 2.4.1.142
   GDP-alpha-D-mannose + N,N'-diacetylchitobiosyldiphosphodolichol => beta-D-mannosyldiacetylchitobiosyldiphosphodolichol + GDP  (cytoplasm)
   Genes: C5DL74_LACTC

Other types of O-glycan biosynthesis
1. alpha 1,2-mannosyltransferase (r_0192), EC 2.4.1.-
   beta-D-mannosyldiacetylchitobiosyldiphosphodolichol + GDP-alpha-D-mannose => alpha-D-mannosyl-beta-D-mannosyldiacetylchitobiosyldiphosphodolichol + GDP + H+  (Golgi)
   Genes: C5DIF6_LACTC or C5DID8_LACTC or C5DKK9_LACTC or C5DMQ1_LACTC or C5DMD4_LACTC
2. dolichyl-phosphate-mannose--protein mannosyltransferase (r_0362), EC 2.4.1.109
   dolichyl D-mannosyl phosphate => dolichyl phosphate + H+ + mannan  (endoplasmic reticulum)
   Genes: (C5DCB3_LACTC and C5DL60_LACTC) or (C5DG43_LACTC and C5DL60_LACTC) or C5DCB3_LACTC or C5DL60_LACTC or C5DG43_LACTC or C5DFR6_LACTC

Mannose type O-glycan biosynthesis
1. dolichyl-phosphate-mannose--protein mannosyltransferase (r_0362), EC 2.4.1.109
   dolichyl D-mannosyl phosphate => dolichyl phosphate + H+ + mannan  (endoplasmic reticulum)
   Genes: (C5DCB3_LACTC and C5DL60_LACTC) or (C5DG43_LACTC and C5DL60_LACTC) or C5DCB3_LACTC or C5DL60_LACTC or C5DG43_LACTC or C5DFR6_LACTC

Carbapenem biosynthesis
1. glutamate 5-kinase (r_0468), EC 2.7.2.11
   ATP + L-glutamate => ADP + L-gamma-glutamyl phosphate  (cytoplasm)
   Genes: C5DM50_LACTC
2. glutamate-5-semialdehyde dehydrogenase (r_0473), EC 1.2.1.41
   H+ + L-gamma-glutamyl phosphate + NADPH => L-glutamic 5-semialdehyde + NADP(+) + phosphate  (cytoplasm)
   Genes: C5DG37_LACTC

Taurine and hypotaurine metabolism
1. glutamate decarboxylase (No1) (r_0469No1)
   H+ + L-glutamate + 3.6075e-05 prot_C5DIP3 => CO2 + gamma-aminobutyrate  (cytoplasm)
   Genes: C5DIP3_LACTC
2. glutamate dehydrogenase (NAD) (No1) (r_0470No1)
   H2O + L-glutamate + NAD + 1.1574e-05 prot_C5DD00 => 2-oxoglutarate + ammonium + H+ + NADH  (cytoplasm)
   Genes: C5DD00_LACTC